(S)-allantoin degradation in Haloactinospora alba

Class: Nitrogen metabolism. Proteins placed by automatic annotation (unreviewed entries).

Sub-pathway: (S)-ureidoglycolate from allantoate (aminidohydrolase route)
Step 1 of 1: allantoicase (EC 3.5.3.4). Genes: alc (FHX37_4017, A0A543NA18)
  allantoate + H2O = (S)-ureidoglycolate + urea [RHEA:11016]
